Thiamine diphosphate biosynthesis in Ruegeria marina

Class: Cofactor biosynthesis. Proteins placed by automatic annotation (unreviewed entries).

Sub-pathway: thiamine phosphate from 4-amino-2-methyl-5-diphosphomethylpyrimidine and 4-methyl-5-(2-phosphoethyl)-thiazole
Step 1 of 1: thiamine phosphate synthase (EC 2.5.1.3). Genes: SAMN04488239_109108 (A0A1G6WMS4)
  4-methyl-5-(2-phosphooxyethyl)-thiazole + 4-amino-2-methyl-5-(diphosphooxymethyl)pyrimidine + H(+) = thiamine phosphate + diphosphate [RHEA:22328]
  2-(2-carboxy-4-methylthiazol-5-yl)ethyl phosphate + 4-amino-2-methyl-5-(diphosphooxymethyl)pyrimidine + 2 H(+) = thiamine phosphate + CO2 + diphosphate [RHEA:47848]
  2-[(2R,5Z)-2-carboxy-4-methylthiazol-5(2H)-ylidene]ethyl phosphate + 4-amino-2-methyl-5-(diphosphooxymethyl)pyrimidine + 2 H(+) = thiamine phosphate + CO2 + diphosphate [RHEA:47844]

Not placed at a step:
Member: thiazole synthase (EC 2.8.1.10). Genes: thiG (SAMN04488239_109107, A0A1G6WKZ2)
  [ThiS sulfur-carrier protein]-C-terminal-Gly-aminoethanethioate + 2-iminoacetate + 1-deoxy-D-xylulose 5-phosphate = [ThiS sulfur-carrier protein]-C-terminal Gly-Gly + 2-[(2R,5Z)-2-carboxy-4-methylthiazol-5(2H)-ylidene]ethyl phosphate + 2 H2O + H(+) [RHEA:26297]
Member: aminopyrimidine aminohydrolase (EC 3.5.99.2). Genes: SAMN04488239_109111 (A0A1G6WL48)
  4-amino-5-aminomethyl-2-methylpyrimidine + H2O = 4-amino-5-hydroxymethyl-2-methylpyrimidine + NH4(+) [RHEA:31799]
  thiamine + H2O = 5-(2-hydroxyethyl)-4-methylthiazole + 4-amino-5-hydroxymethyl-2-methylpyrimidine + H(+) [RHEA:17509]
Other members. Genes: SAMN04488239_109104 (A0A1G6WM79)
